L-isoleucine biosynthesis in Bifidobacterium aerophilum

Class: Amino-acid biosynthesis. Proteins placed by automatic annotation (unreviewed entries).

Sub-pathway: 2-oxobutanoate from L-threonine
Step 1 of 1: threonine ammonia-lyase (EC 4.3.1.19). Genes: GFD25_10950 (A0A6N9Z6Z7)
  L-threonine = 2-oxobutanoate + NH4(+) [RHEA:22108]

Sub-pathway: L-isoleucine from 2-oxobutanoate
Step 1 of 4: acetolactate synthase (EC 2.2.1.6). Genes: ilvN (GFD25_10085, A0A6N9Z7I8), GFD25_10090 (A0A6N9Z897)
  2 pyruvate + H(+) = (2S)-2-acetolactate + CO2 [RHEA:25249]
Step 2 of 4: ketol-acid reductoisomerase (NADP(+)) (EC 1.1.1.86); ketol-acid reductoisomerase [NAD(P)(+)] (EC 1.1.1.383). Genes: ilvC (GFD25_10830, A0A6N9Z7X9), ilvC (GFD25_10825, A0A6N9Z8N2)
  (2R)-2,3-dihydroxy-3-methylbutanoate + NADP(+) = (2S)-2-acetolactate + NADPH + H(+) [RHEA:22068]
  (2R,3R)-2,3-dihydroxy-3-methylpentanoate + NADP(+) = (S)-2-ethyl-2-hydroxy-3-oxobutanoate + NADPH + H(+) [RHEA:13493]
Step 3 of 4: dihydroxy-acid dehydratase (EC 4.2.1.9). Genes: ilvD (GFD25_01135, A0A6N9Z1Z0)
  (2R)-2,3-dihydroxy-3-methylbutanoate = 3-methyl-2-oxobutanoate + H2O [RHEA:24809]
  (2R,3R)-2,3-dihydroxy-3-methylpentanoate = (S)-3-methyl-2-oxopentanoate + H2O [RHEA:27694]
Step 4 of 4: branched-chain-amino-acid transaminase (EC 2.6.1.42). Genes: GFD25_04650 (A0A6N9Z578)
  L-leucine + 2-oxoglutarate = 4-methyl-2-oxopentanoate + L-glutamate [RHEA:18321]
  L-isoleucine + 2-oxoglutarate = (S)-3-methyl-2-oxopentanoate + L-glutamate [RHEA:24801]
  L-valine + 2-oxoglutarate = 3-methyl-2-oxobutanoate + L-glutamate [RHEA:24813]
